Protein translocation > nucleus > nucleocytoplasmic transport > nuclear pore complex (NPC) > central subcomplex > nucleoporin (NUP35)
Oryza sativa ssp. indica, MapMan bin assignment (PLAZA 5.0)

Identifier: 23.5.1.1.6.5
Parent bin: Protein translocation > nucleus > nucleocytoplasmic transport > nuclear pore complex (NPC) > central subcomplex

Genes assigned to this bin (2):
- OsR498G0511197000.01
- OsR498G0100352500.01
